UDP-alpha-D-glucuronate biosynthesis in Limnobaculum zhutongyuii

Class: Nucleotide-sugar biosynthesis. Proteins placed by automatic annotation (unreviewed entries).

Sub-pathway: UDP-alpha-D-glucuronate from UDP-alpha-D-glucose
Step 1 of 1: UDP-glucose 6-dehydrogenase (EC 1.1.1.22). Genes: EKN56_06525 (A0A411WIR3)
  UDP-alpha-D-glucose + 2 NAD(+) + H2O = UDP-alpha-D-glucuronate + 2 NADH + 3 H(+) [RHEA:23596]
